DNA replication in Hebeloma cylindrosporum

Class: Genetic information processing. Proteins placed by automatic annotation (unreviewed entries).

Member: ribonucleoside-diphosphate reductase (EC 1.17.4.1). Genes: M413DRAFT_19097 (A0A0C3C9W5)
  a 2'-deoxyribonucleoside 5'-diphosphate + [thioredoxin]-disulfide + H2O = a ribonucleoside 5'-diphosphate + [thioredoxin]-dithiol [RHEA:23252]
